DNA replication in Amycolatopsis vancoresmycina DSM 44592

Class: Genetic information processing. Proteins placed by automatic annotation (unreviewed entries).

Member: ribonucleoside-diphosphate reductase (EC 1.17.4.1). Genes: H480_25313 (R1I5D9)
  a 2'-deoxyribonucleoside 5'-diphosphate + [thioredoxin]-disulfide + H2O = a ribonucleoside 5'-diphosphate + [thioredoxin]-dithiol [RHEA:23252]
